Cell cycle organisation > germline development > male germ cell division > E3 ubiquitin protein ligase (APD)
Durio zibethinus, MapMan bin assignment (PLAZA 5.0)

Identifier: 13.7.1.4
Parent bin: Cell cycle organisation > germline development > male germ cell division

Genes assigned to this bin (7):
Duzib093G1794 Duzib168G1714 Duzib170G0625 Duzib128G0126 Duzib093G1167 Duzib106G1953 Duzib116G0564
